One subsystem of AGORA2 Oxalobacter formigenes OXCC13, a genome-scale metabolic model of Oxalobacter formigenes OXCC13, version 2.01: 9 reactions and 12 genes.
Reactions are grouped by the subsystem they have in other AGORA2 strains.

1. glutamate racemase, EC 5.1.1.3
   D-Glutamate <=> L-glutamate  (cytoplasm)
   Genes: 556269.4.1466.peg

2. L-Alanine Transaminase, EC 2.6.1.2
   2-Oxoglutarate + L-alanine <=> L-glutamate + Pyruvate  (cytoplasm)
   Genes: 556269.4.154.peg

3. Glutamine Synthetase, EC 6.3.1.2
   ATP + L-glutamate + Ammonium => ADP + L-glutamine + proton + hydrogenphosphate  (cytoplasm)
   Genes: 556269.4.1410_18.peg

4. glutaminase, EC 1.4.1.13, 1.4.7.1, 3.5.1.2, 3.5.1.38, 4.3.3.6, 6.3.4.2, 6.3.5.2, 6.3.5.4, 6.3.5.5
   L-glutamine + Water => L-glutamate + Ammonium  (cytoplasm)
   Genes: 556269.4.1417.peg

5. Glutamate Decarboxylase, EC 4.1.1.15
   L-glutamate + proton => 4-Aminobutanoate + Carbon dioxide  (cytoplasm)
   Genes: 556269.4.peg.1418

6. glutamate dehydrogenase (NADP), EC 1.4.1.4
   L-glutamate + Water + Nicotinamide adenine dinucleotide phosphate <=> 2-Oxoglutarate + proton + Nicotinamide adenine dinucleotide phosphate - reduced + Ammonium  (cytoplasm)
   Genes: 556269.4.545_8.peg

7. L-Glutamate:NADP+ oxidoreductase (transaminating), EC 1.4.1.13
   2 L-glutamate + Nicotinamide adenine dinucleotide phosphate <=> 2-Oxoglutarate + L-glutamine + proton + Nicotinamide adenine dinucleotide phosphate - reduced  (cytoplasm)
   Genes: 556269.4.peg.485 and 556269.4.peg.486 and 556269.4.peg.54

8. glutamate synthase (NADH2), EC 1.4.1.13
   2-Oxoglutarate + L-glutamine + proton + Nicotinamide adenine dinucleotide - reduced => 2 L-glutamate + Nicotinamide adenine dinucleotide  (cytoplasm)
   Genes: 556269.4.485_2.peg or 556269.4.486_1.peg or 556269.4.54_2.peg

9. glutamate synthase (NADPH), EC 1.4.1.13
   2-Oxoglutarate + L-glutamine + proton + Nicotinamide adenine dinucleotide phosphate - reduced => 2 L-glutamate + Nicotinamide adenine dinucleotide phosphate  (cytoplasm)
   Genes: 556269.4.peg.486 and (556269.4.peg.485 or 556269.4.peg.54)

Genes: 556269.4.154.peg, 556269.4.1410_18.peg, 556269.4.peg.1418, 556269.4.545_8.peg, 556269.4.1417.peg, 556269.4.peg.485, 556269.4.peg.486, 556269.4.peg.54, 556269.4.1466.peg, 556269.4.485_2.peg, 556269.4.486_1.peg, 556269.4.54_2.peg

Subsystem: Glutamate metabolism